# Pantothenate and CoA biosynthesis - Prodigiosinella confusarubida ATCC 39006
KEGG pathway serq00770
Organism: Prodigiosinella confusarubida ATCC 39006 (Prokaryotes > Bacteria > Enterobacteria > Prodigiosinella)
Genes are placed on KEGG's reference pathway by orthology. The organism may not use every step.
Class: Metabolism > Metabolism of cofactors and vitamins

## Pantothenate biosynthesis, valine/L-aspartate => pantothenate (module M00119, complete in this genome)
(1) L-Valine <=> 3-Methyl-2-oxobutanoic acid. L-Valine + 2-Oxoglutarate <=> 3-Methyl-2-oxobutanoic acid + L-Glutamate (R01214, EC 2.6.1.42). Catalysed by branched-chain amino acid aminotransferase: CWC46_06465, CWC46_03735.
(2) 3-Methyl-2-oxobutanoic acid => 2-Dehydropantoate. 5,10-Methylenetetrahydrofolate + 3-Methyl-2-oxobutanoic acid + H2O <=> Tetrahydrofolate + 2-Dehydropantoate (R01226, EC 2.1.2.11). Catalysed by 3-methyl-2-oxobutanoate hydroxymethyltransferase: panB (CWC46_08615).
(3) 2-Dehydropantoate <=> (R)-Pantoate. (R)-Pantoate + NADP+ <=> 2-Dehydropantoate + NADPH + H+ (R02472, EC 1.1.1.169). Catalysed by 2-dehydropantoate 2-reductase: CWC46_19015.
(4) New starting compound: L-Aspartate => beta-Alanine. L-Aspartate <=> beta-Alanine + CO2 (R00489, EC 4.1.1.11). Catalysed by aspartate 1-decarboxylase: panD (CWC46_08605).
(5) (R)-Pantoate + beta-Alanine => Pantothenate. ATP + (R)-Pantoate + beta-Alanine <=> AMP + Diphosphate + Pantothenate (R02473, EC 6.3.2.1). Catalysed by pantoate--beta-alanine ligase: CWC46_08610.

## Coenzyme A biosynthesis, pantothenate => CoA (module M00120, complete in this genome)
(1) Pantothenate => D-4'-Phosphopantothenate. ATP + Pantothenate <=> ADP + D-4'-Phosphopantothenate (R03018, EC 2.7.1.33). Catalysed by type I pantothenate kinase: CWC46_02415.
(2) D-4'-Phosphopantothenate => (R)-4'-Phosphopantothenoyl-L-cysteine. CTP + D-4'-Phosphopantothenate + L-Cysteine <=> CMP + Diphosphate + (R)-4'-Phosphopantothenoyl-L-cysteine (R04231, EC 6.3.2.5). Catalysed by phosphopantothenoylcysteine decarboxylase / phosphopantothenate---cysteine ligase: coaBC (CWC46_01770).
(3) (R)-4'-Phosphopantothenoyl-L-cysteine => Pantetheine 4'-phosphate. (R)-4'-Phosphopantothenoyl-L-cysteine <=> Pantetheine 4'-phosphate + CO2 (R03269, EC 4.1.1.36). Catalysed by phosphopantothenoylcysteine decarboxylase / phosphopantothenate---cysteine ligase: coaBC.
(4) Pantetheine 4'-phosphate <=> Dephospho-CoA. ATP + Pantetheine 4'-phosphate <=> Diphosphate + Dephospho-CoA (R03035, EC 2.7.7.3). Catalysed by pantetheine-phosphate adenylyltransferase: CWC46_01800.
(5) Dephospho-CoA => CoA. ATP + Dephospho-CoA <=> ADP + CoA (R00130, EC 2.7.1.24). Catalysed by dephospho-CoA kinase: CWC46_06225.

## Pyrimidine degradation, uracil => beta-alanine, thymine => 3-aminoisobutanoate (module M00046, complete in this genome)
(1) Uracil <=> 5,6-Dihydrouracil. 5,6-Dihydrouracil + NAD+ <=> Uracil + NADH + H+ (R00977, EC 1.3.1.1). Catalysed by dihydropyrimidine dehydrogenase (NAD+) subunit PreT: CWC46_01555; dihydropyrimidine dehydrogenase (NAD+) subunit PreA: CWC46_01550.
(2) 5,6-Dihydrouracil => 3-Ureidopropionate. 5,6-Dihydrouracil + H2O <=> 3-Ureidopropionate (R02269, EC 3.5.2.2). Catalysed by dihydropyrimidinase: hydA (CWC46_01545).
(3) 3-Ureidopropionate => beta-Alanine. 3-Ureidopropionate + H2O <=> beta-Alanine + CO2 + Ammonia (R00905, EC 3.5.1.6). Catalysed by beta-ureidopropionase / N-carbamoyl-L-amino-acid hydrolase: CWC46_01540.
(4) New starting compound: Thymine => (R)-5,6-Dihydrothymine. (R)-5,6-Dihydrothymine + NAD+ <=> Thymine + NADH + H+ (R11026, EC 1.3.1.1). Catalysed by dihydropyrimidine dehydrogenase (NAD+) subunit PreT: CWC46_01555; dihydropyrimidine dehydrogenase (NAD+) subunit PreA: CWC46_01550.
(5) (R)-5,6-Dihydrothymine => (R)-3-Ureidoisobutyrate. (R)-5,6-Dihydrothymine + H2O <=> (R)-3-Ureidoisobutyrate (R03055, EC 3.5.2.2). Catalysed by dihydropyrimidinase: hydA.
(6) (R)-3-Ureidoisobutyrate => (R)-3-Amino-2-methylpropanoate. (R)-3-Ureidoisobutyrate + H2O <=> (R)-3-Amino-2-methylpropanoate + CO2 + Ammonia (R04666, EC 3.5.1.6). Catalysed by beta-ureidopropionase / N-carbamoyl-L-amino-acid hydrolase: CWC46_01540.

## Further reactions
3-Aminopropanal => beta-Alanine. 3-Aminopropanal + NAD+ + H2O <=> beta-Alanine + NADH + H+ (R00904, EC 1.2.1.3). Catalysed by aldehyde dehydrogenase (NAD+): CWC46_09200, CWC46_17115, CWC46_22080.
Pantetheine 4'-phosphate <=> Dephospho-CoA. Dephospho-CoA + H2O <=> Pantetheine 4'-phosphate + AMP (R03036, EC 3.6.1.9). Catalysed by nucleoside triphosphate diphosphatase: CWC46_07255.
CoA + Apo-[acyl-carrier protein] => Acyl-carrier protein + Adenosine 3',5'-bisphosphate. CoA + Apo-[acyl-carrier protein] <=> Adenosine 3',5'-bisphosphate + Acyl-carrier protein (R01625, EC 2.7.8.7, 2.7.8.-). Catalysed by holo-[acyl-carrier protein] synthase: acpS (CWC46_08895); 4'-phosphopantetheinyl transferase: CWC46_01295, CWC46_20645.
Acyl-carrier protein => Pantetheine 4'-phosphate + Apo-[acyl-carrier protein]. Acyl-carrier protein + H2O <=> Pantetheine 4'-phosphate + Apo-[acyl-carrier protein] (R01623, EC 3.1.4.14). Catalysed by acyl carrier protein phosphodiesterase: CWC46_19115.
Pyruvate => (S)-2-Acetolactate. (S)-2-Acetolactate + CO2 <=> 2 Pyruvate (R00226, EC 2.2.1.6). Catalysed by acetolactate synthase I/II/III large subunit: ilvB (CWC46_06025), CWC46_06095, CWC46_03725, CWC46_21820; acetolactate synthase I/III small subunit: CWC46_06020, CWC46_06100; acetolactate synthase II small subunit: CWC46_03730.
(S)-2-Acetolactate => (R)-2,3-Dihydroxy-3-methylbutanoate. (R)-2,3-Dihydroxy-3-methylbutanoate + NADP+ <=> (S)-2-Acetolactate + NADPH + H+ (R04439, EC 1.1.1.86). Catalysed by ketol-acid reductoisomerase: CWC46_03760.
(R)-2,3-Dihydroxy-3-methylbutanoate => 3-Methyl-2-oxobutanoic acid. (R)-2,3-Dihydroxy-3-methylbutanoate <=> 3-Methyl-2-oxobutanoic acid + H2O (R04441, EC 4.2.1.9). Catalysed by dihydroxy-acid dehydratase: CWC46_03740.
Pantetheine => Pantetheine 4'-phosphate. ATP + Pantetheine <=> ADP + Pantetheine 4'-phosphate (R02971, EC 2.7.1.33). Catalysed by type I pantothenate kinase: CWC46_02415.
N-((R)-Pantothenoyl)-L-cysteine => (R)-4'-Phosphopantothenoyl-L-cysteine. ATP + N-((R)-Pantothenoyl)-L-cysteine <=> ADP + (R)-4'-Phosphopantothenoyl-L-cysteine (R04391, EC 2.7.1.33). Catalysed by type I pantothenate kinase: CWC46_02415.

## Modules complete in this genome
Valine/isoleucine biosynthesis, pyruvate => valine / 2-oxobutanoate => isoleucine (M00019)
Pyrimidine degradation, uracil => beta-alanine, thymine => 3-aminoisobutanoate (M00046)
Pantothenate biosynthesis, valine/L-aspartate => pantothenate (M00119)
Coenzyme A biosynthesis, pantothenate => CoA (M00120)
